L-valine biosynthesis in Teratosphaeria nubilosa

Class: Amino-acid biosynthesis. Proteins placed by automatic annotation (unreviewed entries).

Sub-pathway: L-valine from pyruvate
Step 1 of 4: acetolactate synthase (EC 2.2.1.6). Genes: EJ03DRAFT_282571 (A0A6G1KU45)
  2 pyruvate + H(+) = (2S)-2-acetolactate + CO2 [RHEA:25249]
Step 2 of 4: ketol-acid reductoisomerase (NADP(+)) (EC 1.1.1.86); ketol-acid reductoisomerase [NAD(P)(+)] (EC 1.1.1.383). Genes: EJ03DRAFT_329477 (A0A6G1L398)
  (2R)-2,3-dihydroxy-3-methylbutanoate + NADP(+) = (2S)-2-acetolactate + NADPH + H(+) [RHEA:22068]
  (2R,3R)-2,3-dihydroxy-3-methylpentanoate + NADP(+) = (S)-2-ethyl-2-hydroxy-3-oxobutanoate + NADPH + H(+) [RHEA:13493]
Step 3 of 4: dihydroxy-acid dehydratase (EC 4.2.1.9). Genes: EJ03DRAFT_140097 (A0A6G1L4E1), EJ03DRAFT_328591 (A0A6G1L5C0)
  (2R)-2,3-dihydroxy-3-methylbutanoate = 3-methyl-2-oxobutanoate + H2O [RHEA:24809]
  (2R,3R)-2,3-dihydroxy-3-methylpentanoate = (S)-3-methyl-2-oxopentanoate + H2O [RHEA:27694]

Not placed at a step:
Other members. Genes: EJ03DRAFT_350688 (A0A6G1LB82)
